Glycerolipid metabolism in Sinorhizobium medicae WSM419
Subsystem of EMBL GEMs Sinorhizobium medicae WSM419, a genome-scale metabolic model of Sinorhizobium medicae WSM419. It holds 3 reactions and 7 genes.
The model file names no subsystems; reactions are grouped by the subsystem or pathway that their identifiers have in BiGG, VMH, KEGG or MetaCyc, so a group may be only a fragment of its pathway.

- D-Glyceraldehyde + H+ + Nicotinamide adenine dinucleotide phosphate - reduced -> Glycerol + Nicotinamide adenine dinucleotide phosphate in the cytosol. Alcohol dehydrogenase  glycerol  NADP (EC 1.1.1.72), encoded by YP_001312354.1 or YP_001314325.1.
- ATP + Dihydroxyacetone -> ADP + Dihydroxyacetone phosphate + H+ in the cytosol. Dihydroxyacetone kinase (EC 2.7.1.29), encoded by YP_001312570.1 or YP_001312966.1 or YP_001328792.1.
- D-Glyceraldehyde + H2O + Nicotinamide adenine dinucleotide -> (R)-Glycerate + 2 H+ + Nicotinamide adenine dinucleotide - reduced in the cytosol. D-Glyceraldehyde dehydrogenase (EC 1.2.1.3), encoded by YP_001327927.1 or YP_001328830.1.